One subsystem of EMBL GEMs Lactobacillus curieae CCTCC M 2011381, a genome-scale metabolic model of Lactobacillus curieae CCTCC M 2011381: 6 reactions and 6 genes.
The model file names no subsystems; reactions are grouped by the subsystem or pathway that their identifiers have in BiGG, VMH, KEGG or MetaCyc, so a group may be only a fragment of its pathway.

reaction | equation | compartment | EC | gene rule | PMID
Glycerate kinase | ATP + (R)-Glycerate -> D-Glycerate 2-phosphate + ADP + H+ | cytosol | 2.7.1.31 | WP_052127646.1 | -
Phosphoglycerate dehydrogenase | 3-Phospho-D-glycerate + NAD+ -> 3-Phosphohydroxypyruvate + H+ + NADH | cytosol | 1.1.1.95 | WP_035166440.1 or WP_035166691.1 | -
Phosphoserine transaminase | 3-Phosphohydroxypyruvate + L-Glutamate -> 2-Oxoglutarate + O-Phospho-L-serine | cytosol | 2.6.1.52 | WP_035166438.1 | -
Phosphoserine phosphatase (L-serine) | H2O + O-Phospho-L-serine -> Phosphate + L-Serine | cytosol | 3.1.3.3 | WP_035167264.1 | -
Glycine hydroxymethyltransferase, reversible | L-Serine + 5,6,7,8-Tetrahydrofolate <-> Glycine + H2O + 5,10-Methylenetetrahydrofolate | cytosol | 2.1.2.1 | WP_035166880.1 | -
L-threonine dehydrogenase | NAD+ + L-Threonine -> L-2-Amino-3-oxobutanoate + H+ + NADH | cytosol | 1.1.1.103 | - | -

Subsystem: Glycine and Serine Metabolism